L-histidine biosynthesis in Sistotremastrum niveocremeum HHB9708

Class: Amino-acid biosynthesis. Proteins placed by automatic annotation (unreviewed entries).

Sub-pathway: L-histidine from 5-phospho-alpha-D-ribose 1-diphosphate
Step 1 of 9: ATP phosphoribosyltransferase (EC 2.4.2.17). Genes: SISNIDRAFT_549575 (A0A164V5B6)
  1-(5-phospho-beta-D-ribosyl)-ATP + diphosphate = 5-phospho-alpha-D-ribose 1-diphosphate + ATP [RHEA:18473]
Step 3 of 9: phosphoribosyl-AMP cyclohydrolase (EC 3.5.4.19); phosphoribosyl-ATP diphosphatase (EC 3.6.1.31); histidinol dehydrogenase (EC 1.1.1.23). Genes: SISNIDRAFT_462945 (A0A164ZTM5)
  1-(5-phospho-beta-D-ribosyl)-5'-AMP + H2O = 1-(5-phospho-beta-D-ribosyl)-5-[(5-phospho-beta-D-ribosylamino)methylideneamino]imidazole-4-carboxamide [RHEA:20049]
  1-(5-phospho-beta-D-ribosyl)-ATP + H2O = 1-(5-phospho-beta-D-ribosyl)-5'-AMP + diphosphate + H(+) [RHEA:22828]
  L-histidinol + 2 NAD(+) + H2O = L-histidine + 2 NADH + 3 H(+) [RHEA:20641]
Step 4 of 9: 1-(5-phosphoribosyl)-5-[(5-phosphoribosylamino)methylideneamino]imidazole-4-carboxamide isomerase (EC 5.3.1.16). Genes: SISNIDRAFT_472849 (A0A164ZTR4)
  1-(5-phospho-beta-D-ribosyl)-5-[(5-phospho-beta-D-ribosylamino)methylideneamino]imidazole-4-carboxamide = 5-[(5-phospho-1-deoxy-D-ribulos-1-ylimino)methylamino]-1-(5-phospho-beta-D-ribosyl)imidazole-4-carboxamide [RHEA:15469]
Step 5 of 9: imidazole glycerol-phosphate synthase (EC 4.3.2.10); glutaminase (EC 3.5.1.2). Genes: SISNIDRAFT_408078 (A0A164XH50)
  5-[(5-phospho-1-deoxy-D-ribulos-1-ylimino)methylamino]-1-(5-phospho-beta-D-ribosyl)imidazole-4-carboxamide + L-glutamine = D-erythro-1-(imidazol-4-yl)glycerol 3-phosphate + 5-amino-1-(5-phospho-beta-D-ribosyl)imidazole-4-carboxamide + L-glutamate + H(+) [RHEA:24793]
  L-glutamine + H2O = L-glutamate + NH4(+) [RHEA:15889]
Step 6 of 9: imidazoleglycerol-phosphate dehydratase (EC 4.2.1.19). Genes: SISNIDRAFT_447871 (A0A165AI51)
  D-erythro-1-(imidazol-4-yl)glycerol 3-phosphate = 3-(imidazol-4-yl)-2-oxopropyl phosphate + H2O [RHEA:11040]
Step 8 of 9: histidinol-phosphatase (EC 3.1.3.15). Genes: SISNIDRAFT_450324 (A0A164Y6B8)
  L-histidinol phosphate + H2O = L-histidinol + phosphate [RHEA:14465]
